Organism: Thioalkalivibrio versutus. Proteins placed by automatic annotation (unreviewed entries).

Sub-pathway: thiamine phosphate from 4-amino-2-methyl-5-diphosphomethylpyrimidine and 4-methyl-5-(2-phosphoethyl)-thiazole
Step 1 of 1: thiamine phosphate synthase (EC 2.5.1.3). Genes: thiE (TVD_11975, A0A0G3GB15)
  2-[(2R,5Z)-2-carboxy-4-methylthiazol-5(2H)-ylidene]ethyl phosphate + 4-amino-2-methyl-5-(diphosphooxymethyl)pyrimidine + 2 H(+) = thiamine phosphate + CO2 + diphosphate [RHEA:47844]
  2-(2-carboxy-4-methylthiazol-5-yl)ethyl phosphate + 4-amino-2-methyl-5-(diphosphooxymethyl)pyrimidine + 2 H(+) = thiamine phosphate + CO2 + diphosphate [RHEA:47848]
  4-methyl-5-(2-phosphooxyethyl)-thiazole + 4-amino-2-methyl-5-(diphosphooxymethyl)pyrimidine + H(+) = thiamine phosphate + diphosphate [RHEA:22328]

Sub-pathway: thiamine diphosphate from thiamine phosphate
Step 1 of 1: thiamine-phosphate kinase (EC 2.7.4.16). Genes: thiL (TVD_04270, A0A0G3G0C8)
  thiamine phosphate + ATP = thiamine diphosphate + ADP [RHEA:15913]

Not placed at a step:
Member: phosphomethylpyrimidine synthase (EC 4.1.99.17). Genes: thiC (TVD_13395, A0A0G3G9Q9)
  5-amino-1-(5-phospho-beta-D-ribosyl)imidazole + S-adenosyl-L-methionine = 4-amino-2-methyl-5-(phosphooxymethyl)pyrimidine + CO + 5'-deoxyadenosine + formate + L-methionine + 3 H(+) [RHEA:24840]
Member: thiazole synthase (EC 2.8.1.10). Genes: thiG (TVD_00065, A0A0G3G0D2)
  [ThiS sulfur-carrier protein]-C-terminal-Gly-aminoethanethioate + 2-iminoacetate + 1-deoxy-D-xylulose 5-phosphate = [ThiS sulfur-carrier protein]-C-terminal Gly-Gly + 2-[(2R,5Z)-2-carboxy-4-methylthiazol-5(2H)-ylidene]ethyl phosphate + 2 H2O + H(+) [RHEA:26297]
Other members. Genes: TVD_11970 (A0A0G3G449)

Pathway: thiamine diphosphate biosynthesis (cofactor biosynthesis) in Thioalkalivibrio versutus.
